L-tryptophan degradation via kynurenine pathway in Agrococcus carbonis

Class: Amino-acid degradation. Proteins placed by automatic annotation (unreviewed entries).

Sub-pathway: L-kynurenine from L-tryptophan
Step 1 of 2: tryptophan 2,3-dioxygenase (EC 1.13.11.11). Genes: kynA (SAMN04489719_2387, A0A1H1SFK9)
  L-tryptophan + O2 = N-formyl-L-kynurenine [RHEA:24536]
